Glycine biosynthesis in Streptomyces regalis

Class: Amino-acid biosynthesis. Proteins placed by automatic annotation (unreviewed entries).

Sub-pathway: glycine from L-serine
Step 1 of 1: glycine hydroxymethyltransferase (EC 2.1.2.1). Genes: glyA (ADL12_14640, A0A0X3V8V0), glyA (ADL12_34635, A0A101JF14)
  (6R)-5,10-methylene-5,6,7,8-tetrahydrofolate + glycine + H2O = (6S)-5,6,7,8-tetrahydrofolate + L-serine [RHEA:15481]
